plant sterol biosynthesis II

Organism: Glycine max
Source: SoyCyc table of 20230103 (computationally predicted pathway/genome database)

Reactions in order:
[epoxysqualene biosynthesis]
1. 2 (2E,6E)-farnesyl diphosphate + NAD(P)H + H+ <=> squalene + 2 diphosphate + NAD(P)+ (EC 2.5.1.21; RXN-13162)
   enzyme: squalene synthase, encoded by Glyma.11G112000, Glyma.12G038200
2. squalene + dioxygen + a reduced [NADPH-hemoprotein reductase] => (3S)-2,3-epoxy-2,3-dihydrosqualene + H2O + an oxidized [NADPH-hemoprotein reductase] (EC 1.14.14.17; SQUALENE-MONOOXYGENASE-RXN)
   enzyme: squalene,NADPH:oxygen oxidoreductase (2,3-epoxidizing), encoded by Glyma.04G048500, Glyma.04G048200, Glyma.04G048300, Glyma.17G232255, Glyma.08G063700, Glyma.15G061800, Glyma.07G185500, Glyma.13G253100, Glyma.14G090400, Glyma.06G049500, Glyma.18G118100
3. (3S)-2,3-epoxy-2,3-dihydrosqualene => cycloartenol (EC 5.4.99.8; CYCLOARTENOL-SYNTHASE-RXN)
   enzyme: cycloartenol synthase, encoded by Glyma.01G001500, Glyma.01G001300, Glyma.15G223600
4. cycloartenol + 2 ferrocytochrome b5 + dioxygen + 2 H+ => 4α-hydroxymethyl,4β,14α-dimethyl-9β,19-cyclo-5α-cholest-24-en-3β-ol + 2 ferricytochrome b5 + H2O (EC 1.14.13; RXN-11946)
   no enzyme is linked to this step in the database
5. 4α-hydroxymethyl,4β,14α-dimethyl-9β,19-cyclo-5α-cholest-24-en-3β-ol + 2 ferrocytochrome b5 + dioxygen + 2 H+ => 4α-formyl,4β,14α-dimethyl-9β,19-cyclo-5α-cholest-24-en-3β-ol + 2 ferricytochrome b5 + 2 H2O (EC 1.14.13; RXN-11947)
   no enzyme is linked to this step in the database
6. 4α-formyl,4β,14α-dimethyl-9β,19-cyclo-5α-cholest-24-en-3β-ol + 2 ferrocytochrome b5 + dioxygen + H+ => 4α-carboxy,4β,14α-dimethyl-9β,19-cyclo-5α-cholest-24-en-3β-ol + 2 ferricytochrome b5 + H2O (EC 1.14.13; RXN-11948)
   no enzyme is linked to this step in the database
7. 4α-carboxy,4β,14α-dimethyl-9β,19-cyclo-5α-cholest-24-en-3β-ol + NAD+ => 4α,14α-dimethyl-9β,19-cyclo-5α-cholest-24-en-3-one + NADH + CO2 (EC 1.1.1; RXN-11949)
   no enzyme is linked to this step in the database
8. 2 H+ + 2 NADPH + 4α,14α-dimethyl-9β,19-cyclo-5α-cholest-24-en-3-one => 2 NADP+ + 2 4α,14α-dimethyl-9β,19-cyclo-5α-cholest-24-en-3β-ol (EC 1.1.1; RXN-11950)
   no enzyme is linked to this step in the database
9. 4α,14α-dimethyl-9β,19-cyclo-5α-cholest-24-en-3β-ol => 4α,14α-dimethyl-5α-cholesta-8,24-dien-3β-ol (EC 5.5.1; RXN-11876)
   no enzyme is linked to this step in the database
10. 4α,14α-dimethyl-5α-cholesta-8,24-dien-3β-ol + 3 dioxygen + 3 reduced [NADPH-hemoprotein reductase] => 4α-methyl-5α-cholesta-8,14,24-trien-3β-ol + formate + 4 H2O + 3 oxidized [NADPH-hemoprotein reductase] + H+ (EC 1.14.14.154; RXN-11881)
   enzyme: sterol 14alpha-demethylase, encoded by Glyma.03G115300, Glyma.07G110900
11. 4α-methyl-5α-cholesta-8,14,24-trien-3β-ol + NADPH + H+ => 4α-methyl-zymosterol + NADP+ (EC 1.3.1; RXN-11878)
   no enzyme is linked to this step in the database
12. 4α-methyl-zymosterol <=> 4α-methyl-5α-cholesta-7,24-dien-3β-ol (EC 5.3.3.5; RXN-11884)
   no enzyme is linked to this step in the database
13. 4α-methyl-5α-cholesta-7,24-dien-3β-ol + dioxygen + 2 ferrocytochrome b5 + 2 H+ => 4α-hydroxymethyl-5α-cholesta-7,24-dien-3β-ol + 2 ferricytochrome b5 + H2O (EC 1.14.13; RXN-11956)
   no enzyme is linked to this step in the database
14. 4α-hydroxymethyl-5α-cholesta-7,24-dien-3β-ol + dioxygen + 2 ferrocytochrome b5 + 2 H+ => 4α-formyl-5α-cholesta-7,24-dien-3β-ol + 2 ferricytochrome b5 + 2 H2O (EC 1.14.13; RXN-11957)
   no enzyme is linked to this step in the database
15. 4α-formyl-5α-cholesta-7,24-dien-3β-ol + dioxygen + 2 ferrocytochrome b5 + H+ => 4α-carboxy-5α-cholesta-7,24-dien-3β-ol + 2 ferricytochrome b5 + H2O (EC 1.14.13; RXN-11958)
   no enzyme is linked to this step in the database
16. 4α-carboxy-5α-cholesta-7,24-dien-3β-ol + NAD+ => 5α-cholesta-7,24-dien-3-one + NADH + CO2 (EC 1.1.1.eh; RXN-11959)
   enzyme: enzyme, encoded by Glyma.03G002500, Glyma.06G058200, Glyma.14G223900, Glyma.11G126300, Glyma.07G107800, Glyma.12G159100, Glyma.12G050900, Glyma.17G262100
17. 2 H+ + 2 NADPH + 5α-cholesta-7,24-dien-3-one => 2 NADP+ + 2 5α-cholesta-7,24-dien-3β-ol (EC 1.1.1; RXN-11961)
   no enzyme is linked to this step in the database
18. 5α-cholesta-7,24-dien-3β-ol + 2 ferrocytochrome b5 + dioxygen + 2 H+ => 7-dehydrodesmosterol + 2 ferricytochrome b5 + 2 H2O (EC 1.14.19.20; RXN-11887)
   enzyme: Delta(7)-sterol 5(6)-desaturase, encoded by Glyma.19G050500, Glyma.13G044800
19. 7-dehydrodesmosterol + NADPH + H+ => desmosterol + NADP+ (EC 1.3.1.21; RXN66-27)
   no enzyme is linked to this step in the database
20. desmosterol + NADPH + H+ => cholesterol + NADP+ (EC 1.3.1.72; RXN66-28)
   no enzyme is linked to this step in the database

Genes (28): Glyma.11G112000, Glyma.12G038200, Glyma.04G048500, Glyma.04G048200, Glyma.04G048300, Glyma.17G232255, Glyma.08G063700, Glyma.15G061800, Glyma.07G185500, Glyma.13G253100, Glyma.14G090400, Glyma.06G049500, Glyma.18G118100, Glyma.01G001500, Glyma.01G001300, Glyma.15G223600, Glyma.03G115300, Glyma.07G110900, Glyma.03G002500, Glyma.06G058200, Glyma.14G223900, Glyma.11G126300, Glyma.07G107800, Glyma.12G159100, Glyma.12G050900, Glyma.17G262100, Glyma.19G050500, Glyma.13G044800

Identifier: PWY-6663
Synonyms: cholesterol biosynthesis IV (plants)
Pathway class: Triterpenoid Biosynthesis; Sterol Biosynthesis
Sub-pathways: epoxysqualene biosynthesis
Linked pathways: (2E,6E)-farnesyl diphosphate -> trans, trans-farnesyl diphosphate biosynthesis
Evidence in the reference record: computational

Summary (from the reference record of this pathway):
General Background Sterols are isoprenoid-derived molecules that have essential functions in eukaryotes in general, and in higher plants in particular. In vertebrates cholesterol is by far the major sterol, whereas a mixture of various sterols is present in higher plants: sitosterol (usually predominant), stigmasterol, campesterol, isofucosterol, brassicasterol and cholesterol. Sterols are present in three forms: free sterols (the major form with a free 3β-hydroxyl), steryl esters and steryl glucosides. Free sterols are integral components of the membrane lipid bilayer and thus interact with some molecular species of phosphoglycero(sphingo) lipids. The extent of this interaction plays a functional role in the regulation of membrane fluidity and permeability. Sterols have also been shown to play important roles in embryonic development of vertebrates and the formation of membrane microdomains (rafts), which may constitute signaling centers for multiple pathways [PMID 11278759]. Finally, sterols are precursors of compounds with a high physiological activity such as brassinosteroids, an important class of plant hormones involved in growth and development [PMID 8602526], ecdysteroids in invertebrates [PMID 7791536] and plants, and antheridiol and oogoniols, sexual pheromones of aquatic fungi belonging to the saprolegniale class [PMID 1913877]. In plants: There is evidence that cholesterol is made in small amounts in Arabidopsis [PMID 12215500, 11319028] and pea [PMID 10198111] under normal conditions, though it may be present at higher levels in some members of the Solanaceae family [PMID 15377227, 12692338], such as potato [PMID 12692338]. In Arabidopsis this level rises when upstream enzymatic activities are disrupted [PMID 12215500, 11319028, 15078327, 12100483]. While our knowledge of the major sterol biosynthesis pathway in plants (see plant sterol biosynthesis I) has benefitted greatly from the study of Arabidopsis thaliana and the accumulated intermediates that form when key biosynthetic enzymes are inactivated through mutation, this research has not fully clarified the path of cholesterol biosynthesis in this species. Similar questions remain about the biosynthesis of cholesterol in other plant species. For example, alternative pathways that utilize lanosterol may exist [PMID 19139393]. However, the steps depicted in this pathway involve the same sequence of enzymatic modifications described in plant sterol biosynthesis I and may involve many of the same enzymes.
